Organism: Erigeron canadensis
Source: MapMan bin assignment (PLAZA 5.0)

Catalytic subunit (1):
ECA232G1339

Regulatory subunit (2):
ECA233G1097, ECA238G2392

MapMan bin: Amino acid metabolism > biosynthesis > pyruvate family > pyruvate-derived amino acids > acetolactate synthase complex
Identifier: 4.1.3.2.1
Parent bin: Amino acid metabolism > biosynthesis > pyruvate family > pyruvate-derived amino acids
Child terms with annotated genes: Amino acid metabolism > biosynthesis > pyruvate family > pyruvate-derived amino acids > acetolactate synthase complex > catalytic subunit (1); Amino acid metabolism > biosynthesis > pyruvate family > pyruvate-derived amino acids > acetolactate synthase complex > regulatory subunit (2)
